Protein translocation > endoplasmic reticulum > GET post-translational insertion system > component GET1
Elaeis guineensis, MapMan bin assignment (PLAZA 5.0)

Identifier: 23.3.2.2
Parent bin: Protein translocation > endoplasmic reticulum > GET post-translational insertion system

Genes assigned to this bin (1):
- p5.00_sc00014_p0190
